One subsystem of Path2Models BMID000000141273, a genome-scale metabolic model of Brucella microti (strain CCM 4915): 1 reaction and 2 genes.
The model assigns no subsystems; reactions are grouped by the KEGG pathway of their KEGG reaction, so a group may be only a fragment of its pathway. Arrows are two-way because the pipeline did not curate directions.

reaction | equation | compartment | EC | gene rule | PMID
Penicillin amidohydrolase | H2O + penicillin ⇌ 6-aminopenicillanic acid zwitterion + fatty acid anion | intracellular | 3.5.1.11 | BMI_II1090 or MetaCyc_GJUE_3292_MONOMER | -

Subsystem: Penicillin and cephalosporin biosynthesis